One subsystem of AGORA2 Mesorhizobium loti NZP2037, a genome-scale metabolic model of Mesorhizobium loti NZP2037, version 2.01: 12 reactions and 18 genes.
Reactions are grouped by the subsystem they have in other AGORA2 strains.

reaction | equation | compartment | EC | gene rule | PMID
4-amino-5-hydroxymethyl-2-methylpyrimidine synthetase | 5-amino-1-(5-phospho-D-ribosyl)imidazole + H2O → 4-Amino-5-hydroxymethyl-2-methylpyrimidine + glycolaldehyde + 0.5 O2 + phosphate | cytoplasm | - | A9174_RS33000 | -
hydroxymethylpyrimidine kinase (ATP) | 4-Amino-5-hydroxymethyl-2-methylpyrimidine + ATP → 4-Amino-2-methyl-5-phosphomethylpyrimidine + ADP + H+ | cytoplasm | 2.7.1.49 | A9174_RS33025 | -
phosphomethylpyrimidine kinase | 4-Amino-2-methyl-5-phosphomethylpyrimidine + ATP → 2-Methyl-4-amino-5-hydroxymethylpyrimidine diphosphate + ADP | cytoplasm | 2.7.4.7 | 935546.3.6579_18.peg | -
thiamine-phosphate diphosphorylase | 2-Methyl-4-amino-5-hydroxymethylpyrimidine diphosphate + 4-Methyl-5-(2-phosphoethyl)-thiazole + H+ → Diphosphate + Thiamin monophosphate | cytoplasm | 2.5.1.3 | A9174_RS33020 | -
Thiamine-phosphate diphosphorylase | 2-Methyl-4-amino-5-hydroxymethylpyrimidine diphosphate + 4-Methyl-5-[2-(phosphonooxy)ethyl]-1,3-thiazole-2-carboxylate + 2 H+ ⇌ CO2 + Diphosphate + Thiamin monophosphate | cytoplasm | - | 935546.3.5134_5.peg or 935546.3.6580_5.peg | -
4-amino-2-methyl-5-phosphomethylpyrimidine synthetase | 5-amino-1-(5-phospho-D-ribosyl)imidazole + H2O + NAD+ → 4-Amino-2-methyl-5-phosphomethylpyrimidine + 2 Formate + 3 H+ + NADH | cytoplasm | - | - | -
4-amino-2-methyl-5-phosphomethylpyrimidine synthetase | 5-amino-1-(5-phospho-D-ribosyl)imidazole + S-Adenosyl-L-methionine → 4-Amino-2-methyl-5-phosphomethylpyrimidine + carbon monoxide + 5-Deoxyadenosine + Formate + 2 H+ + L-methionine | cytoplasm | - | 935546.3.6584_16.peg | -
Glycine oxidase | Glycine + O2 → Hydrogen peroxide + Iminoglycine | cytoplasm | 1.4.3.19 | 935546.3.6583.peg | -
Thiazole synthase | 1-deoxy-D-xylulose 5-phosphate + Iminoglycine + Thiocarboxy-[ThiS protein] ⇌ 2-[(2R,5Z)-2-Carboxy-4-methylthiazol-5(2H)-ylidene]ethyl phosphate + 2 H2O + H+ + [ThiS protein] | cytoplasm | - | 935546.3.6581.peg | -
Glycine oxidase | Glycine + H2O + O2 → glyoxylate + Hydrogen peroxide + Ammonium | cytoplasm | 1.4.3.19, 1.4.3.3 | A9174_RS33005 | -
thiazole phosphate synthesis | ATP + L-cysteine + 1-deoxy-D-xylulose 5-phosphate + L-tyrosine → 4-Hydroxy-benzyl alcohol + 4-Methyl-5-(2-phosphoethyl)-thiazole + L-alanine + AMP + CO2 + H2O + H+ + Diphosphate | cytoplasm | - | A9174_RS33010 and unknown gene and A9174_RS33015 and unknown gene and (A9174_RS24720 or A9174_RS24400 or A9174_RS00555 or A9174_RS10670 or A9174_RS32060) and unknown gene | -
Thiamin Pyrophosphokinase (Ec 2.7.6.2) | ATP + Thiamin → AMP + H+ + Thiamine diphosphate | cytoplasm | 2.7.6.2 | A9174_RS06520 | -

Genes: A9174_RS33000, 935546.3.6584_16.peg, 935546.3.6581.peg, 935546.3.6583.peg, A9174_RS33005, A9174_RS33025, 935546.3.6579_18.peg, A9174_RS33010, A9174_RS33015, A9174_RS24720, A9174_RS24400, A9174_RS00555, A9174_RS10670, A9174_RS32060, A9174_RS06520, A9174_RS33020, 935546.3.5134_5.peg, 935546.3.6580_5.peg

Subsystem: Thiamine metabolism